A KEGG organism pathway
Organism: Corynebacterium auris (Prokaryotes > Bacteria > Actinomycetota > Corynebacterium)
Projected from a reference pathway through KEGG orthologs, so not all of it need apply to this organism.
Only part of this genome's gene assignments is listed here.

[Genes]
lytC (CAURIS_11395): N-acetylmuramoyl-L-alanine amidase [K01448; EC 3.5.1.28]
ppiA (CAURIS_00130): peptidyl-prolyl cis-trans isomerase A (cyclophilin A) [K03767; EC 5.2.1.8]

Name of this pathway: Cationic antimicrobial peptide (CAMP) resistance - Corynebacterium auris
KEGG pathway caui01503
Class: Human Diseases > Drug resistance: antimicrobial
